Pyridoxine 5'-phosphate biosynthesis in Hymenobacter elongatus

Class: Cofactor biosynthesis. Proteins placed by automatic annotation (unreviewed entries).

Sub-pathway: pyridoxine 5'-phosphate from D-erythrose 4-phosphate
Step 5 of 5: pyridoxine 5'-phosphate synthase (EC 2.6.99.2). Genes: pdxJ (E5J99_07820, A0A4Z0PM08)
  3-amino-2-oxopropyl phosphate + 1-deoxy-D-xylulose 5-phosphate = pyridoxine 5'-phosphate + phosphate + 2 H2O + H(+) [RHEA:15265]
